MapMan bin: RNA biosynthesis > transcriptional regulation > transcription factor (ARID)
Species: Asparagus officinalis
Database: MapMan bin assignment (PLAZA 5.0)
Identifier: 15.5.25
Parent bin: RNA biosynthesis > transcriptional regulation

Genes assigned to this bin (5):
- evm.TU.AsparagusV1_08.3574.V1.1
- evm.TU.AsparagusV1_10.1411.V1.1
- evm.TU.AsparagusV1_04.1869.V1.1
- evm.TU.AsparagusV1_05.3109.V1.1
- evm.TU.AsparagusV1_01.196.V1.1
